Organism: Vicia faba var. faba

Inferred computationally, by protein orthology, from the curated rice pathway; names of forms and residue numbers follow that pathway's proteins.

Steps in order:

(1) Cyanate lyase
Equation: HCO3- + cyanate + H+ => CO2 + carbamate
Takes place in: cytosol
Enzyme or catalyst: Vfaba.Hedin2.R1.3g013760, cyanate hydratase activity (EC 4.2.1.104)
Where:
  HCO3- = hydrogencarbonate
Followed by: step 2

(2) carbonic anhydrase
Equation: CO2 + H2O => HCO3-
Takes place in: cytosol
Enzyme or catalyst: carbonate dehydratase, carbonate dehydratase activity (EC 4.2.1.1)
Where:
  carbonate dehydratase = any of Homologues of bifunctional monodehydroascorbate reductase and carbonic anhydrasenectarin-3 precursor (LOC_OS02G33030), Homologues of bifunctional monodehydroascorbate reductase and carbonic anhydrasenectarin-3 precursor (LOC_OS08G32750), Homologues of bifunctional monodehydroascorbate reductase and carbonic anhydrasenectarin-3 precursor (LOC_OS08G32840), Homologues of carbonic anhydrase (LOC_OS01G45274), Homologues of carbonic anhydrase (LOC_OS09G28910)
  Homologues of bifunctional monodehydroascorbate reductase and carbonic anhydrasenectarin-3 precursor (LOC_OS02G33030) = any of Vfaba.Hedin2.R1.3g040760, Vfaba.Hedin2.R1.3g040720, Vfaba.Hedin2.R1.3g040600
  Homologues of bifunctional monodehydroascorbate reductase and carbonic anhydrasenectarin-3 precursor (LOC_OS08G32750) = any of Vfaba.Hedin2.R1.3g042960, Vfaba.Hedin2.R1.3g042880, Vfaba.Hedin2.R1.5g141840, Vfaba.Hedin2.R1.5g141800, Vfaba.Hedin2.R1.Ung047320
  Homologues of bifunctional monodehydroascorbate reductase and carbonic anhydrasenectarin-3 precursor (LOC_OS08G32840) = any of Vfaba.Hedin2.R1.3g042960, Vfaba.Hedin2.R1.3g042880, Vfaba.Hedin2.R1.5g141800, Vfaba.Hedin2.R1.5g141840
  Homologues of carbonic anhydrase (LOC_OS01G45274) = any of Vfaba.Hedin2.R1.1g307280, Vfaba.Hedin2.R1.1g144240, Vfaba.Hedin2.R1.2g092160, Vfaba.Hedin2.R1.1g307320, Vfaba.Hedin2.R1.4g091560
  Homologues of carbonic anhydrase (LOC_OS09G28910) = any of Vfaba.Hedin2.R1.Ung084320, Vfaba.Hedin2.R1.1g485240

Participating genes (16): Vfaba.Hedin2.R1.1g144240, Vfaba.Hedin2.R1.1g307280, Vfaba.Hedin2.R1.1g307320, Vfaba.Hedin2.R1.1g485240, Vfaba.Hedin2.R1.2g092160, Vfaba.Hedin2.R1.3g013760, Vfaba.Hedin2.R1.3g040600, Vfaba.Hedin2.R1.3g040720, Vfaba.Hedin2.R1.3g040760, Vfaba.Hedin2.R1.3g042880, Vfaba.Hedin2.R1.3g042960, Vfaba.Hedin2.R1.4g091560, Vfaba.Hedin2.R1.5g141800, Vfaba.Hedin2.R1.5g141840, Vfaba.Hedin2.R1.Ung047320, Vfaba.Hedin2.R1.Ung084320

Name of the pathway: Cyanate degradation
Plant Reactome R-VFA-1119586; GO: cyanate catabolic process (GO:0009440)

Parent pathway: Inorganic nutrients metabolism